L-isoleucine biosynthesis in Palleronia marisminoris

Class: Amino-acid biosynthesis. Proteins placed by automatic annotation (unreviewed entries).

Sub-pathway: 2-oxobutanoate from L-threonine
Step 1 of 1: threonine ammonia-lyase (EC 4.3.1.19). Genes: ilvA (PAM7066_02301, A0A1Y5SXC6)
  L-threonine = 2-oxobutanoate + NH4(+) [RHEA:22108]

Sub-pathway: 2-oxobutanoate from pyruvate
Step 1 of 3: (R)-citramalate synthase (EC 2.3.3.21). Genes: leuA_2 (PAM7066_03147, A0A1Y5TIQ6)
  pyruvate + acetyl-CoA + H2O = (3R)-citramalate + CoA + H(+) [RHEA:19045]

Sub-pathway: L-isoleucine from 2-oxobutanoate
Step 1 of 4: acetolactate synthase (EC 2.2.1.6). Genes: ilvH (PAM7066_02811, A0A1Y5T7X9), ilvI (PAM7066_02812, A0A1Y5TDJ1)
  2 pyruvate + H(+) = (2S)-2-acetolactate + CO2 [RHEA:25249]
Step 2 of 4: ketol-acid reductoisomerase (NADP(+)) (EC 1.1.1.86); ketol-acid reductoisomerase [NAD(P)(+)] (EC 1.1.1.383). Genes: ilvC (PAM7066_01661, A0A1Y5SEX2)
  (2R)-2,3-dihydroxy-3-methylbutanoate + NADP(+) = (2S)-2-acetolactate + NADPH + H(+) [RHEA:22068]
  (2R,3R)-2,3-dihydroxy-3-methylpentanoate + NADP(+) = (S)-2-ethyl-2-hydroxy-3-oxobutanoate + NADPH + H(+) [RHEA:13493]
Step 3 of 4: dihydroxy-acid dehydratase (EC 4.2.1.9). Genes: ilvD (PAM7066_02455, A0A1Y5SZV0)
  (2R,3R)-2,3-dihydroxy-3-methylpentanoate = (S)-3-methyl-2-oxopentanoate + H2O [RHEA:27694]
  (2R)-2,3-dihydroxy-3-methylbutanoate = 3-methyl-2-oxobutanoate + H2O [RHEA:24809]
Step 4 of 4: branched-chain-amino-acid transaminase (EC 2.6.1.42). Genes: ilvE_3 (PAM7066_01922, A0A1Y5SLN1)
  L-isoleucine + 2-oxoglutarate = (S)-3-methyl-2-oxopentanoate + L-glutamate [RHEA:24801]
  L-valine + 2-oxoglutarate = 3-methyl-2-oxobutanoate + L-glutamate [RHEA:24813]
  L-leucine + 2-oxoglutarate = 4-methyl-2-oxopentanoate + L-glutamate [RHEA:18321]
